Thhalv10021125m.g targets
Eutrema salsugineum, PlantRegMap

Method: promoter motif matches that lie in conserved elements or pass the FunTFBS conservation filter

Targets with a functional binding site (FunTFBS) (78):
Thhalv10006957m.g, Thhalv10022793m.g, Thhalv10006081m.g, Thhalv10024426m.g, Thhalv10017878m.g, Thhalv10000679m.g, Thhalv10005874m.g, Thhalv10018579m.g, Thhalv10025118m.g, Thhalv10020284m.g, Thhalv10015654m.g, Thhalv10021600m.g, Thhalv10016419m.g, Thhalv10014272m.g, Thhalv10023337m.g, Thhalv10005774m.g, Thhalv10009363m.g, Thhalv10019679m.g, Thhalv10017489m.g, Thhalv10016337m.g, Thhalv10006679m.g, Thhalv10028748m.g, Thhalv10017592m.g, Thhalv10019918m.g, Thhalv10019527m.g,
Thhalv10022301m.g, Thhalv10028112m.g, Thhalv10014837m.g, Thhalv10008654m.g, Thhalv10022270m.g, Thhalv10005513m.g, Thhalv10023177m.g, Thhalv10009907m.g, Thhalv10015204m.g, Thhalv10021791m.g, Thhalv10013280m.g, Thhalv10001561m.g, Thhalv10017644m.g, Thhalv10029295m.g, Thhalv10015259m.g, Thhalv10004049m.g, Thhalv10004800m.g, Thhalv10010935m.g, Thhalv10020444m.g, Thhalv10002427m.g, Thhalv10002947m.g, Thhalv10001001m.g, Thhalv10024790m.g, Thhalv10023213m.g, Thhalv10009583m.g,
Thhalv10024958m.g, Thhalv10027536m.g, Thhalv10005409m.g, Thhalv10014685m.g, Thhalv10014448m.g, Thhalv10000560m.g, Thhalv10019788m.g, Thhalv10002754m.g, Thhalv10015823m.g, Thhalv10011027m.g, Thhalv10025464m.g, Thhalv10002484m.g, Thhalv10011189m.g, Thhalv10019133m.g, Thhalv10017816m.g, Thhalv10005866m.g, Thhalv10009109m.g, Thhalv10006940m.g, Thhalv10024964m.g, Thhalv10002839m.g, Thhalv10028030m.g, Thhalv10002347m.g, Thhalv10012719m.g, Thhalv10000332m.g, Thhalv10014366m.g,
Thhalv10010110m.g, Thhalv10007334m.g, Thhalv10004227m.g

Targets with a motif in a conserved element (153):
Thhalv10022328m.g Thhalv10027273m.g Thhalv10009737m.g Thhalv10012554m.g Thhalv10014943m.g Thhalv10024427m.g Thhalv10019423m.g Thhalv10008332m.g Thhalv10022990m.g Thhalv10003577m.g Thhalv10015474m.g Thhalv10012529m.g Thhalv10013331m.g Thhalv10027786m.g Thhalv10018168m.g Thhalv10017681m.g Thhalv10013240m.g Thhalv10007871m.g Thhalv10006215m.g Thhalv10020581m.g Thhalv10002285m.g Thhalv10023270m.g Thhalv10005769m.g Thhalv10021930m.g Thhalv10018178m.g
Thhalv10024087m.g Thhalv10021469m.g Thhalv10005888m.g Thhalv10008249m.g Thhalv10002469m.g Thhalv10005554m.g Thhalv10013054m.g Thhalv10009812m.g Thhalv10027940m.g Thhalv10011917m.g Thhalv10017852m.g Thhalv10003415m.g Thhalv10019307m.g Thhalv10016097m.g Thhalv10014720m.g Thhalv10022366m.g Thhalv10013951m.g Thhalv10010244m.g Thhalv10025289m.g Thhalv10005536m.g Thhalv10006380m.g Thhalv10021731m.g Thhalv10009454m.g Thhalv10005007m.g Thhalv10007701m.g
Thhalv10008283m.g Thhalv10024599m.g Thhalv10012600m.g Thhalv10027133m.g Thhalv10009687m.g Thhalv10007002m.g Thhalv10018872m.g Thhalv10002481m.g Thhalv10013549m.g Thhalv10012102m.g Thhalv10024498m.g Thhalv10001174m.g Thhalv10016972m.g Thhalv10007824m.g Thhalv10020212m.g Thhalv10017245m.g Thhalv10011057m.g Thhalv10024369m.g Thhalv10023498m.g Thhalv10013086m.g Thhalv10029282m.g Thhalv10009642m.g Thhalv10003709m.g Thhalv10015988m.g Thhalv10011813m.g
Thhalv10028507m.g Thhalv10027129m.g Thhalv10026008m.g Thhalv10026415m.g Thhalv10009852m.g Thhalv10012875m.g Thhalv10005503m.g Thhalv10020930m.g Thhalv10021429m.g Thhalv10019797m.g Thhalv10008760m.g Thhalv10013459m.g Thhalv10022222m.g Thhalv10003809m.g Thhalv10009217m.g Thhalv10021776m.g Thhalv10021824m.g Thhalv10013256m.g Thhalv10005818m.g Thhalv10005581m.g Thhalv10005027m.g Thhalv10018455m.g Thhalv10010717m.g Thhalv10016901m.g Thhalv10007205m.g
Thhalv10019914m.g Thhalv10006560m.g Thhalv10024349m.g Thhalv10029291m.g Thhalv10022099m.g Thhalv10018218m.g Thhalv10027534m.g Thhalv10025272m.g Thhalv10012474m.g Thhalv10017124m.g Thhalv10017566m.g Thhalv10016695m.g Thhalv10023810m.g Thhalv10022078m.g Thhalv10016764m.g Thhalv10005255m.g Thhalv10004371m.g Thhalv10012762m.g Thhalv10006444m.g Thhalv10026018m.g Thhalv10006077m.g Thhalv10026789m.g Thhalv10022380m.g Thhalv10025368m.g Thhalv10013365m.g
Thhalv10000180m.g Thhalv10020240m.g Thhalv10021719m.g Thhalv10000421m.g Thhalv10011369m.g Thhalv10028148m.g Thhalv10016999m.g Thhalv10023336m.g Thhalv10023186m.g Thhalv10007833m.g Thhalv10011011m.g Thhalv10027003m.g Thhalv10007282m.g Thhalv10020372m.g Thhalv10013958m.g Thhalv10027347m.g Thhalv10029488m.g Thhalv10016331m.g Thhalv10027066m.g Thhalv10012943m.g Thhalv10006434m.g Thhalv10017867m.g Thhalv10009350m.g Thhalv10019954m.g Thhalv10017973m.g
Thhalv10028149m.g Thhalv10015291m.g Thhalv10022138m.g
